Auxin transport

Organism: Brassica napus
Source: Plant Reactome R-BNA-8868860; GO: auxin transport (GO:0060918)

Inferred computationally, by protein orthology, from the curated rice pathway; names of forms and residue numbers follow that pathway's proteins.

Parent pathway: Hormone signaling, transport, and metabolism
Sub-pathways:
- Polar auxin transport
- Intracellular auxin transport

Participating genes (sub-pathways included) (51): BNAA07G21340D, BNAA07G29130D, BNAA07G32840D, BNAC05G25100D, BNAC06G32240D, BNAC09G08360D, BNAC09G09390D, GSBRNA2T00005631001, GSBRNA2T00008189001, GSBRNA2T00011844001, GSBRNA2T00012398001, GSBRNA2T00012885001, GSBRNA2T00013056001, GSBRNA2T00016405001, GSBRNA2T00027252001, GSBRNA2T00039615001, GSBRNA2T00043175001, GSBRNA2T00047819001, GSBRNA2T00054618001, GSBRNA2T00058464001, GSBRNA2T00060722001, GSBRNA2T00065617001, GSBRNA2T00067173001, GSBRNA2T00078998001, GSBRNA2T00087580001, GSBRNA2T00091804001, GSBRNA2T00102340001, GSBRNA2T00130124001, GSBRNA2T00133514001, GSBRNA2T00135557001, GSBRNA2T00143285001, GSBRNA2T00143798001, GSBRNA2T00148641001, GSBRNA2T00154416001, LOC106353537, LOC106354494, LOC106355722, LOC106366379, LOC106370510, LOC106370582, LOC106376012, LOC106379689, LOC106390097, LOC106415424, LOC106416671, LOC106418413, LOC106427498, LOC106447259, LOC111202298, LOC111214491, LOC125582543